A KEGG organism pathway
Organism: Mirounga angustirostris (Northern elephant seal) (Eukaryotes > Animals > Mammals > Carnivora)
Projected from a reference pathway through KEGG orthologs, so not all of it need apply to this organism.
Only part of this genome's gene assignments is listed here.

## Interactions and regulation (reference wiring, genes placed by orthology)
* TLR2 activates MYD88.
* MYD88 activates IRAK4/IRAK1.
* IRAK4/IRAK1 activates TAB1/TAB2.
* NFKB1/RELA dissociates from NFKBIB/NFKBIA.
* NFKB1/RELA induces expression of TNF and IL6.
* FAS activates FADD.
* FADD activates CASP8.
* CASP8 activates CASP3 and BID.
* BID activates BAX/BAK1.
* BAX/BAK1 indirectly activates 123860422 [CYC].
* 123860422 [CYC] activates APAF1.
* APAF1 activates CASP9.
* CASP9 activates CASP3.
* 123850986 [EIF2AK2] activates FADD.
* RIGI activates MAVS.
* MAVS activates the complex of TRAF6 + MAP3K7 + TAB1/TAB2 and TRAF3.
* The complex of TRAF6 + MAP3K7 + TAB1/TAB2 activates CHUK/IKBKB/IKBKG by phosphorylation.
* CHUK/IKBKB/IKBKG phosphorylates NFKBIB/NFKBIA.
* TRAF3 activates TBK1.
* TBK1 activates IRF3 by phosphorylation.
* IRF3 induces expression of IFNB1.
* IFNB1 activates IFNAR1/IFNAR2.
* IFNAR1/IFNAR2 activates JAK1 and TYK2.
* JAK1 activates the complex of STAT1 + STAT2.
* The complex of STAT1 + STAT2 induces expression of 123850986 [EIF2AK2], OAS2/OAS3/OAS1 and CXCL10.
* TYK2 activates the complex of STAT1 + STAT2.
* TAPBP binds the complex of PDIA3 + CALR.
* The complex of SIN3A + SAP30/SAP30L + NCOR2 + HDAC2/HDAC1/123836602 [HDAC1_2] inhibits RBPJ/RBPJL.
* RBPJ/RBPJL induces expression of HES1, RUNX3 and MYC.
* USP7 activates TP53.
* TP53 induces expression of CDKN1A, GADD45B/GADD45G/GADD45A, BAX, BAK1, DDB2 and POLK.
* TRAF3/TRAF5 indirectly activates PIK3CD group (PIK3CD, PIK3CA, PIK3CB, PIK3R2, PIK3R1, PIK3R3) and MAP3K14.
* MAP3K14 activates CHUK by phosphorylation.
* CHUK activates NFKB2 by phosphorylation.
* NFKB2 induces expression of ENTPD1/ENTPD8/ENTPD3, CD40, CD44, ITGAL, CD58, ICAM1, TNFAIP3 and BCL2.
* PIK3CD group activates Phosphatidylinositol-3,4,5-trisphosphate.
* Phosphatidylinositol-3,4,5-trisphosphate activates AKT3/AKT2/AKT1.
* NFKB1/RELA induces expression of ENTPD1/ENTPD8/ENTPD3, CD40, CD44, ITGAL, CD58, ICAM1, TNFAIP3 and BCL2.
* MDM2 inhibits TP53 by ubiquitination.
* TRADD indirectly activates MAP3K14.
* TRADD activates the complex of TRAF6 + TAB1/TAB2 + MAP3K7 and the complex of TRAF2 + RIPK1.
* The complex of TRAF2 + RIPK1 activates MAP2K3/MAP2K6.
* MAP2K3/MAP2K6 activates MAPK13 group (MAPK13, MAPK14, MAPK11, MAPK12) by phosphorylation.
* MAPK13 group activates JUN by phosphorylation.
* JUN induces expression of ENTPD1/ENTPD8/ENTPD3, CD40, CD44, ITGAL, CD58, ICAM1, TNFAIP3 and BCL2.
* MAP3K7 activates CHUK/IKBKB/IKBKG and MAP2K4/MAP2K7 by phosphorylation.
* MAP2K4/MAP2K7 activates MAPK8/MAPK10/MAPK9 by phosphorylation.
* MAPK8/MAPK10/MAPK9 activates JUN by phosphorylation.
* NEDD4 inhibits LYN and SYK by ubiquitination.
* SYK activates PIK3CD group.
* PIK3CD group activates RAC1.
* LYN activates PIK3CD group.
* JAK3 activates the complex of STAT1 + STAT3.
* SKP2 inhibits CDKN1B by ubiquitination.
* CDKN1B inhibits the complex of CDK4/CDK6 + CCND1/CCND2/CCND3 and the complex of CDK2 + CCNA1 group (CCNA1, CCNA2, CCNE1, CCNE2, 123848879 [CCNA]).
* The complex of CDK2 + CCNA1 group phosphorylates RB1.
* RB1 dissociates from E2F1/E2F2.
* The complex of CDK4/CDK6 + CCND1/CCND2/CCND3 phosphorylates RB1.
* CDKN1A inhibits the complex of CDK4/CDK6 + CCND1/CCND2/CCND3 and the complex of CDK2 + CCNA1 group.
* SKP2 activates RB1 by ubiquitination.
* LYN activates the complex of BTK + BLNK.
* LYN indirectly activates LYN.
* The complex of BTK + BLNK activates PLCG2.
* PLCG2 activates D-myo-Inositol 1,4,5-trisphosphate.
* SYK activates the complex of BTK + BLNK.
* SYK indirectly activates SYK.

## Genes
* PIK3CD (123860097): phosphatidylinositol-4,5-bisphosphate 3-kinase catalytic subunit alpha/beta/delta [K00922; EC 2.7.1.153]
* PIK3CA (123863609): phosphatidylinositol-4,5-bisphosphate 3-kinase catalytic subunit alpha/beta/delta [K00922; EC 2.7.1.153]
* PIK3CB (123863778): phosphatidylinositol-4,5-bisphosphate 3-kinase catalytic subunit alpha/beta/delta [K00922; EC 2.7.1.153]
* ENTPD1 (123846707): apyrase [K01510; EC 3.6.1.5]
* ENTPD8 (123850190): apyrase [K01510; EC 3.6.1.5]
* ENTPD3 (123863926): apyrase [K01510; EC 3.6.1.5]
* APAF1 (123843398): apoptotic protease-activating factor [K02084]
* CDK4 (123843583): cyclin-dependent kinase 4 [K02089; EC 2.7.11.22]
* CDK6 (123835575): cyclin-dependent kinase 6 [K02091; EC 2.7.11.22]
* BAX (123855844): apoptosis regulator BAX [K02159]
* BCL2 (123852534): apoptosis regulator Bcl-2 [K02161]
* CASP3 (123847841): caspase 3 [K02187; EC 3.4.22.56]
* CDK2 (123843652): cyclin-dependent kinase 2 [K02206; EC 2.7.11.22]
* FADD (123856859): FAS-associated death domain protein [K02373]
* NFKB1 (123848357): nuclear factor NF-kappa-B p105 subunit [K02580]
* NFKBIB (123855638): NF-kappa-B inhibitor beta [K02581]
* PIK3R2 (123833933): phosphoinositide-3-kinase regulatory subunit alpha/beta/delta [K02649]
* PIK3R1 (123858722): phosphoinositide-3-kinase regulatory subunit alpha/beta/delta [K02649]
* PIK3R3 (123859654): phosphoinositide-3-kinase regulatory subunit alpha/beta/delta [K02649]
* RIPK1 (123837509): receptor-interacting serine/threonine-protein kinase 1 [K02861; EC 2.7.11.1]
* PSMD2 (123863559): 26S proteasome regulatory subunit N1 [K03028]
* 123858332: 26S proteasome regulatory subunit N10 [K03029]
* PSMD4 (123859119): 26S proteasome regulatory subunit N10 [K03029]
* PSMD14 (123839364): 26S proteasome regulatory subunit N11 [K03030]
* PSMD8 (123855623): 26S proteasome regulatory subunit N12 [K03031]
* PSMD1 (123838750): 26S proteasome regulatory subunit N2 [K03032]
* PSMD3 (123854031): 26S proteasome regulatory subunit N3 [K03033]
* PSMD12 (123859062): 26S proteasome regulatory subunit N5 [K03035]
* PSMD11 (123854273): 26S proteasome regulatory subunit N6 [K03036]
* PSMD6 (123833661): 26S proteasome regulatory subunit N7 [K03037]
* PSMD7 (123840360): 26S proteasome regulatory subunit N8 [K03038]
* PSMD13 (123856799): 26S proteasome regulatory subunit N9 [K03039]
* 123834690: LOW QUALITY PROTEIN: 26S proteasome regulatory subunit 7-like [K03061]
* PSMC2 (123835659): 26S proteasome regulatory subunit 7 [K03061]
* 123858208: 26S proteasome regulatory subunit T4 [K03064]
* PSMC6 (123861597): 26S proteasome regulatory subunit T4 [K03064]
* PSMC3 (123857165): 26S proteasome regulatory subunit T5 [K03065]
* TNF (123836918): tumor necrosis factor superfamily, member 2 [K03156]
* CD40 (123851850): tumor necrosis factor receptor superfamily member 5 [K03160]
* TRADD (123855376): tumor necrosis factor receptor type 1-associated DEATH domain protein [K03171]
* TRAF2 (123850162): TNF receptor-associated factor 2 [K03173; EC 2.3.2.27]
* TRAF3 (123861941): TNF receptor-associated factor 3 [K03174]
* TRAF6 (123857227): TNF receptor-associated factor 6 [K03175; EC 2.3.2.27]
* POLK (123859104): DNA polymerase kappa [K03511; EC 2.7.7.7]
* SKP2 (123833807): F-box and leucine-rich repeat protein 1 (S-phase kinase-associated protein 2) [K03875]
* MYC (123858719): Myc proto-oncogene protein [K04377]
* FAS (123846379): tumor necrosis factor receptor superfamily member 6 [K04390]
* RAC1 (123844877): Ras-related C3 botulinum toxin substrate 1 [K04392]
* CASP8 (123838954): caspase 8 [K04398; EC 3.4.22.61]
* CASP9 (123860046): caspase 9 [K04399; EC 3.4.22.62]
* GADD45B (123834875): growth arrest and DNA-damage-inducible protein [K04402]
* GADD45G (123849492): growth arrest and DNA-damage-inducible protein [K04402]
* GADD45A (123859503): growth arrest and DNA-damage-inducible protein [K04402]
* TAB1 (123843238): TAK1-binding protein 1 [K04403]
* TAB2 (123836720): TAK1-binding protein 2 [K04404]
* MAP3K7 (123837945): mitogen-activated protein kinase kinase kinase 7 [K04427; EC 2.7.11.25]
* MAP2K4 (123854509): mitogen-activated protein kinase kinase 4 [K04430; EC 2.7.12.2]
* MAP2K7 (123834149): mitogen-activated protein kinase kinase 7 [K04431; EC 2.7.12.2]
* MAP2K3 (123854434): mitogen-activated protein kinase kinase 3 [K04432; EC 2.7.12.2]
* MAP2K6 (123853826): mitogen-activated protein kinase kinase 6 [K04433; EC 2.7.12.2]
* MAPK8 (123846619): mitogen-activated protein kinase 8/9/10 (c-Jun N-terminal kinase) [K04440; EC 2.7.11.24]
* MAPK10 (123848431): mitogen-activated protein kinase 8/9/10 (c-Jun N-terminal kinase) [K04440; EC 2.7.11.24]
* MAPK9 (123855200): mitogen-activated protein kinase 8/9/10 (c-Jun N-terminal kinase) [K04440; EC 2.7.11.24]
* MAPK13 (123836936): p38 MAP kinase [K04441; EC 2.7.11.24]
* MAPK14 (123837680): p38 MAP kinase [K04441; EC 2.7.11.24]
* MAPK11 (123843118): p38 MAP kinase [K04441; EC 2.7.11.24]
* MAPK12 (123843119): p38 MAP kinase [K04441; EC 2.7.11.24]
* JUN (123859556): transcription factor AP-1 [K04448]
* TP53 (123854560): tumor protein p53 [K04451]
* AKT3 (123846295): RAC serine/threonine-protein kinase [K04456; EC 2.7.11.1]
* AKT2 (123855664): RAC serine/threonine-protein kinase [K04456; EC 2.7.11.1]
* AKT1 (123861962): RAC serine/threonine-protein kinase [K04456; EC 2.7.11.1]
* MAP3K14 (123853906): mitogen-activated protein kinase kinase kinase 14 [K04466; EC 2.7.11.25]
* CHUK (123846760): inhibitor of nuclear factor kappa-B kinase subunit alpha [K04467; EC 2.7.11.10]
* NFKB2 (123846799): nuclear factor of kappa light polypeptide gene enhancer in B-cells 2 [K04469]
* CCND1 (123856862): G1/S-specific cyclin-D1 [K04503]
* STAT3 (123854719): signal transducer and activator of transcription 3 [K04692]
* BID (123841914): BH3 interacting domain death agonist [K04726]
* MYD88 (123863944): myeloid differentiation primary response protein MyD88 [K04729]
* IRAK1 (123850881): interleukin-1 receptor-associated kinase 1 [K04730; EC 2.7.11.1]
* IRAK4 (123843830): interleukin-1 receptor-associated kinase 4 [K04733; EC 2.7.11.1]
* NFKBIA (123861526): NF-kappa-B inhibitor alpha [K04734]
* RELA (123856953): transcription factor p65 [K04735]
* IFNAR1 (123863223): interferon receptor 1 [K05130]
* IFNAR2 (123863225): interferon receptor 2 [K05131]
* IL6 (123836050): interleukin 6 [K05405]
* TBK1 (123843552): TANK-binding kinase 1 [K05410; EC 2.7.11.10]
* IRF3 (123855873): interferon regulatory factor 3 [K05411]
* IFNB1 (123849355): interferon beta [K05415]
* ITGAL (123844634): integrin alpha L [K05718]
* LYN (123859055): tyrosine-protein kinase Lyn [K05854; EC 2.7.10.2]
* SYK (123849495): spleen tyrosine kinase [K05855; EC 2.7.10.2]
* PLCG2 (123855225): phosphatidylinositol phospholipase C, gamma-2 [K05859; EC 3.1.4.11]
* RBPJ (123848984): recombining binding protein suppressor of hairless [K06053]
* RBPJL (123851823): recombining binding protein suppressor of hairless [K06053]
* HES1 (123834554): hairy and enhancer of split 1 [K06054]
* SNW1 (123861831): SNW domain-containing protein 1 [K06063]
* NCOR2 (123853146): nuclear receptor co-repressor 2 [K06065]
* HDAC2 (123836369): histone deacetylase 1/2 [K06067; EC 3.5.1.98]
* 123836602: histone deacetylase 1/2 [K06067; EC 3.5.1.98]
* HDAC1 (123859840): histone deacetylase 1/2 [K06067; EC 3.5.1.98]
* CD44 (123857235): CD44 antigen [K06256]
* 123856581: T-cell surface glycoprotein CD3 delta chain [K06450]
* 123857766: T-cell surface glycoprotein CD3 gamma chain [K06452]
* CD247 (123845416): CD3Z antigen, zeta polypeptide [K06453]
* CD19 (123844584): B-lymphocyte antigen CD19 [K06465]
* ICAM1 (123863060): intercellular adhesion molecule 1 [K06490]
* CD58 (123859221): CD58 antigen [K06492]
* RB1 (123839719): retinoblastoma-associated protein [K06618]
* CDKN1B (123843953): cyclin-dependent kinase inhibitor 1B [K06624]
* CDKN1A (123837689): cyclin-dependent kinase inhibitor 1A [K06625]
* CCNE1 (123855503): G1/S-specific cyclin-E1 [K06626]
* CCNE2 (123858881): G1/S-specific cyclin-E1 [K06626]
* CCNA1 (123839198): cyclin-A [K06627]
* CCNA2 (123848272): cyclin-A [K06627]
* 123848879: cyclin-A [K06627]
* MDM2 (123843523): E3 ubiquitin-protein ligase Mdm2 [K06643; EC 2.3.2.27]
* ADRM1 (123851952): 26S proteasome regulatory subunit N13 [K06691]
* IKBKB (123847978): inhibitor of nuclear factor kappa-B kinase subunit beta [K07209; EC 2.7.11.10]
* IKBKG (123851030): inhibitor of nuclear factor kappa-B kinase subunit gamma [K07210]
* BTK (123848296): Bruton agammaglobulinemia tyrosine kinase [K07370; EC 2.7.10.2]
* BLNK (123846713): B-cell linker protein [K07371]
* B2M (123861260): beta-2-microglobulin [K08055]
* PDIA3 (123861274): protein disulfide-isomerase A3 [K08056; EC 5.3.4.1]
* CALR (123834047): calreticulin [K08057]
* TAPBP (123837629): TAP binding protein (tapasin) [K08058]
* 123860422: cytochrome c-like [K08738]
* RUNX3 (123859946): runt-related transcription factor 3 [K09279]
* E2F2 (123859973): transcription factor E2F2 [K09389]
* TRAF5 (123846097): TNF receptor-associated factor 5 [K09849]
* DDB2 (123857172): DNA damage-binding protein 2 [K10140]
* CCND2 (123844053): G1/S-specific cyclin-D2 [K10151]
* CCND3 (123837736): G1/S-specific cyclin-D3 [K10152]
* TLR2 (123848157): toll-like receptor 2 [K10159]
* NEDD4 (123861180): E3 ubiquitin-protein ligase NEDD4 [K10591; EC 2.3.2.26]
* SEM1 (123835545): 26 proteasome complex subunit DSS1 [K10881]
* 123836445: 26 proteasome complex subunit DSS1 [K10881]
* JAK1 (123859527): Janus kinase 1 [K11217; EC 2.7.10.2]
* JAK3 (123833942): Janus kinase 3 [K11218; EC 2.7.10.2]
* TYK2 (123834094): non-receptor tyrosine-protein kinase TYK2 [K11219; EC 2.7.10.2]
* STAT1 (123839005): signal transducer and activator of transcription 1 [K11220]
* STAT2 (123843626): signal transducer and activator of transcription 2 [K11221]
* SIN3A (123860997): paired amphipathic helix protein Sin3a [K11644]
* USP7 (123844448): ubiquitin carboxyl-terminal hydrolase 7 [K11838; EC 3.4.19.12]
* TNFAIP3 (123836654): tumor necrosis factor, alpha-induced protein 3 [K11859; EC 3.4.19.12]
* RIGI (123849704): ATP-dependent RNA helicase DDX58 [K12646; EC 5.6.2.6]
* MAVS (123851592): mitochondrial antiviral-signaling protein [K12648]
* CXCL10 (123848491): C-X-C motif chemokine 10 [K12671]
* BAK1 (123837644): Bcl-2 homologous antagonist/killer [K14021]
* OAS2 (123853056): 2'-5'-oligoadenylate synthetase [K14216; EC 2.7.7.84]
* OAS3 (123853057): 2'-5'-oligoadenylate synthetase [K14216; EC 2.7.7.84]
* OAS1 (123853058): 2'-5'-oligoadenylate synthetase [K14216; EC 2.7.7.84]
* 123850986: eukaryotic translation initiation factor 2-alpha kinase 2 [K16195; EC 2.7.11.1]
* BCL2L11 (123851046): Bcl-2-like protein 11 [K16341]
* E2F1 (123852098): transcription factor E2F1 [K17454]
* SAP30 (123848090): histone deacetylase complex subunit SAP30 [K19202]
* SAP30L (123862949): histone deacetylase complex subunit SAP30 [K19202]

This pathway is Epstein-Barr virus infection - Mirounga angustirostris (Northern elephant seal).
KEGG pathway mano05169
Class: Human Diseases > Infectious disease: viral
